Organism: Aliiruegeria haliotis. Proteins placed by automatic annotation (unreviewed entries).

Sub-pathway: succinyl-CoA from propanoyl-CoA
Step 1 of 3: propionyl-CoA carboxylase (EC 6.4.1.3). Genes: CLV78_102229 (A0A2T0RV98)
  propanoyl-CoA + hydrogencarbonate + ATP = (S)-methylmalonyl-CoA + ADP + phosphate + H(+) [RHEA:23720]

Pathway: propanoyl-CoA degradation (metabolic intermediate metabolism) in Aliiruegeria haliotis.
